pcdh1g1
Organism: Danio rerio

Receptors in cell-cell communication lists:
- pcdh1g1: listed by ConnectomeDB2025; inferred from the human pair; PMID 25171406, 27068704, 35253643